Pyruvate fermentation in Maledivibacter halophilus

Class: Fermentation. Proteins placed by automatic annotation (unreviewed entries).

Sub-pathway: formate from pyruvate
Step 1 of 1: formate C-acetyltransferase (EC 2.3.1.54). Genes: SAMN02194393_00898 (A0A1T5J3W8)
  formate + acetyl-CoA = pyruvate + CoA [RHEA:11844]
